# Hedgehog signaling pathway - fly - Pipistrellus kuhlii (Kuhl's pipistrelle)
KEGG pathway pkl04341
Organism: Pipistrellus kuhlii (Kuhl's pipistrelle) (Eukaryotes > Animals > Mammals > Chiroptera)
Projected from a reference pathway through KEGG orthologs, so not all of it need apply to this organism.
Class: Environmental Information Processing > Signal transduction

## Interactions and regulation (reference wiring, genes placed by orthology)
  PTCH1 inhibits SMO.
  SMURF1/SMURF2 activates PTCH1.
  STK36 inhibits SUFU.
  GRK4/GRK6/GRK5 activates SMO by phosphorylation.
  PRKACB/PRKACA activates SMO by phosphorylation.
  CSNK1A1 group (CSNK1A1, CSNK1G3, CSNK1G2, CSNK1G1, CSNK1E, 118709320 [CSNK1A], 118711309 [CSNK1A], 118713409 [CSNK1A], 118720183 [CSNK1A], 118721932 [CSNK1A], 118721960 [CSNK1A]) activates SMO by phosphorylation.

## Genes
  GSK3B (118724168): glycogen synthase kinase-3 beta isoform X1 [K03083; EC 2.7.11.26]
  118708118: S-phase kinase-associated protein 1-like [K03094]
  118708719: S-phase kinase-associated protein 1 [K03094]
  SKP1 (118711893): S-phase kinase-associated protein 1 [K03094]
  118712644: S-phase kinase-associated protein 1-like [K03094]
  CUL1 (118714188): cullin-1 isoform X1 [K03347]
  FBXW11 (118711555): F-box/WD repeat-containing protein 11 isoform X1 [K03362]
  BTRC (118718907): F-box/WD repeat-containing protein 1A isoform X1 [K03362]
  RBX1 (118730800): E3 ubiquitin-protein ligase RBX1 [K03868; EC 2.3.2.32]
  CUL3 (118710010): cullin-3 isoform X1 [K03869]
  PRKACB (118722881): cAMP-dependent protein kinase catalytic subunit beta isoform X1 [K04345; EC 2.7.11.11]
  PRKACA (118731187): cAMP-dependent protein kinase catalytic subunit alpha isoform X1 [K04345; EC 2.7.11.11]
  BMP4 (118718012): bone morphogenetic protein 4 [K04662]
  SMURF1 (118710752): E3 ubiquitin-protein ligase SMURF1 isoform X1 [K04678; EC 2.3.2.26]
  SMURF2 (118726315): E3 ubiquitin-protein ligase SMURF2 isoform X1 [K04678; EC 2.3.2.26]
  PTCH1 (118732205): patched 1 [K06225]
  SMO (118712625): smoothened [K06226]
  STK36 (118717006): serine\/threonine-protein kinase 36 isoform X1 [K06228; EC 2.7.11.1]
  SUFU (118718913): suppressor of fused [K06229]
  GRK4 (118707183): G protein-coupled receptor kinase 4 isoform X1 [K08291; EC 2.7.11.16]
  GRK6 (118710674): G protein-coupled receptor kinase 6 isoform X1 [K08291; EC 2.7.11.16]
  GRK5 (118719538): G protein-coupled receptor kinase 5 isoform X1 [K08291; EC 2.7.11.16]
  118709320: casein kinase I-like [K08957; EC 2.7.11.1]
  CSNK1A1 (118711053): casein kinase I isoform X1 [K08957; EC 2.7.11.1]
  118711309: casein kinase I-like [K08957; EC 2.7.11.1]
  118713409: casein kinase I-like [K08957; EC 2.7.11.1]
  118720183: casein kinase I-like [K08957; EC 2.7.11.1]
  118721932: casein kinase I-like [K08957; EC 2.7.11.1]
  118721960: casein kinase I-like [K08957; EC 2.7.11.1]
  CSNK1G3 (118702869): casein kinase I isoform X1 [K08958; EC 2.7.11.1]
  CSNK1G2 (118711171): casein kinase I isoform X1 [K08958; EC 2.7.11.1]
  CSNK1G1 (118719586): casein kinase I isoform X1 [K08958; EC 2.7.11.1]
  CSNK1E (118728419): casein kinase I isoform X1 [K08960; EC 2.7.11.1]
  EN1 (118709881): homeobox protein engrailed-1 [K09319]
  EN2 (118712268): homeobox protein engrailed-2 [K09319]
  SPOPL (118708999): speckle-type POZ protein-like isoform X1 [K10523]
  118712530: speckle-type POZ protein-like [K10523]
  118712531: speckle-type POZ protein-like [K10523]
  118712532: speckle-type POZ protein-like [K10523]
  118712533: speckle-type POZ protein-like [K10523]
  118712534: LOW QUALITY PROTEIN: speckle-type POZ protein-like [K10523]
  118713747: LOW QUALITY PROTEIN: speckle-type POZ protein-like [K10523]
  118713749: speckle-type POZ protein-like [K10523]
  118713760: speckle-type POZ protein-like [K10523]
  SPOP (118726307): speckle-type POZ protein [K10523]
  HHAT (118721524): protein-cysteine N-palmitoyltransferase HHAT [K24678; EC 2.3.1.-]
  DISP1 (118727596): protein dispatched 1 [K24680]
